Wdr35
Organism: Mus musculus (translated from human by orthology)
Evidence: text mining, prediction, high-throughput screens or automatic expansion of pathway diagrams; not curated as such by hand
Identifier: Q8BND3
Protein name: WD repeat-containing protein 35

Text-mined or predicted regulation:
- E2f4 (Transcription factor E2F4) regulates transcription of Wdr35 [HTRIdb, PAZAR, DoRothEA confidence D; PMID 17531812]
- Esr1 (Estrogen receptor) regulates transcription of Wdr35 [HTRIdb, PAZAR, DoRothEA confidence D; PMID 18414489]
- Transcription factors without a cited paper, each regulates transcription of Wdr35: Ctcf, E2f1, Foxa1, Gata2, Hnf4a, Stat1, Tal1, Tfap2c [PAZAR, DoRothEA confidence D]; Ets1 [JASPAR, PAZAR, DoRothEA confidence C]; Maff, Mafk [ENCODE-proximal]; Mitf [ARACNe-GTEx, PAZAR, DoRothEA confidence D]